MapMan bin: Photosynthesis > photophosphorylation > photosystem I > PS-I complex > component PsaO
Species: Lolium perenne
Database: MapMan bin assignment (PLAZA 5.0)
Identifier: 1.1.4.2.15
Parent bin: Photosynthesis > photophosphorylation > photosystem I > PS-I complex

Genes assigned to this bin (1):
- V3.Lp_chr2_0G16434
